Gut microbiome atlas model msp_0608: Thiamine metabolism
Organism: Muribaculaceae bacterium sp7 (metagenomic species pangenome msp_0608)
9 reactions.
The model file names no subsystems; reactions are grouped by the subsystem or pathway that their identifiers have in BiGG, VMH, KEGG or MetaCyc, so a group may be only a fragment of its pathway.

1. ATP:4-amino-5-hydroxymethyl-2-methylpyrimidine 5-phosphotransferase, EC 2.7.1.49
   ATP + Toxopyrimidine → ADP + 4-Amino-5-phosphomethyl-2-methylpyrimidine  (cytosol)

2. ATP:4-amino-2-methyl-5-phosphomethylpyrimidine phosphotransferase, EC 2.7.4.7
   ATP + 4-Amino-5-phosphomethyl-2-methylpyrimidine ⇌ ADP + 4-Amino-2-methyl-5-diphosphomethylpyrimidine  (cytosol)

3. 2-Methyl-4-amino-5-hydroxymethylpyrimidine-diphosphate:4-methyl-5-, EC 2.5.1.3
   H+ + 4-Methyl-5--2-phosphoethyl-thiazole + 4-Amino-2-methyl-5-diphosphomethylpyrimidine ⇌ PPi + Thiamine phosphate  (cytosol)

4. ATP:thiamin-phosphate phosphotransferase, EC 2.7.4.16
   ATP + Thiamine phosphate ⇌ ADP + TPP  (cytosol)

5. Thiamin diphosphate phosphohydrolase, EC 3.6.1.15
   H2O + TPP → Phosphate + H+ + Thiamine phosphate  (cytosol)

6. thiamin phosphatase, extracellular, EC 3.1.3.-, 3.1.3.2
   H2O + Thiamine phosphate → Phosphate + H+ + Thiamin  (cytosol)

7. ATP:4-methyl-5-(2-hydroxyethyl)-thiazole 2-phosphotransferase, EC 2.7.1.50
   ATP + 4-Methyl-5--2-hydroxyethyl-thiazole → ADP + 4-Methyl-5--2-phosphoethyl-thiazole  (cytosol)

8. 1-Deoxy-D-xylulose-5-phosphate pyruvate-lyase (carboxylating), EC 2.2.1.7
   Pyruvate + H+ + Glyceraldehyde3-phosphate → CO2 + 1-deoxy-D-xylulose5-phosphate  (cytosol)

9. L-cysteine:[ThiI] sulfurtransferase, EC 2.8.1.7
   L-Cysteine + C15811 ⇌ L-Alanine + C15812  (cytosol)